One subsystem of EMBL GEMs Actinomyces suimastitidis DSM 15538, a genome-scale metabolic model of Actinomyces suimastitidis DSM 15538: 13 reactions and 5 genes.
The model file names no subsystems; reactions are grouped by the subsystem or pathway that their identifiers have in BiGG, VMH, KEGG or MetaCyc, so a group may be only a fragment of its pathway.

1. Iron (II) transport via ABC system (periplasm)
   ATP [cytosol] + H2O [cytosol] + Fe2+ [periplasm] -> ADP [cytosol] + Fe2+ [cytosol] + H+ [cytosol] + Phosphate [cytosol]
   Genes: WP_026460844.1

2. Iron (II) transport in via proton symport (periplasm)
   Fe2+ [periplasm] + H+ [periplasm] -> Fe2+ [cytosol] + H+ [cytosol]
   Genes: WP_051259401.1

3. Fe-enterobactin transport via ABC system (periplasm), EC 3.6.3.34
   ATP [cytosol] + H2O [cytosol] + Fe-enterobactin [periplasm] -> ADP [cytosol] + Fe-enterobactin [cytosol] + H+ [cytosol] + Phosphate [cytosol]

4. Fe-enterobactin reduction (Fe(III)-unloading)
   2 Fe-enterobactin + Reduced FMN -> 2 Enterochelin + 2 Fe2+ + FMN + 2 H+  (cytosol)

5. Enterochelin transport (secretion periplasm)
   Enterochelin [periplasm] + H+ [periplasm] -> H+ [cytosol] + Enterochelin [extracellular space]

6. Hydrogen sulfide oxidation
   Hydrogen sulfide + 2 O2 -> 2 H+ + Sulfate  (cytosol)

7. Potassium transport in via proton symport (periplasm)
   H+ [periplasm] + Potassium [periplasm] -> H+ [cytosol] + Potassium [cytosol]
   Genes: WP_026461023.1

8. Ammonia reversible transport (periplasm)
   Ammonium [periplasm] <-> Ammonium [cytosol]
   Genes: none (spontaneous)

9. Nitrite transport in via proton symport, reversible (periplasm)
   H+ [periplasm] + Nitrite [periplasm] <-> H+ [cytosol] + Nitrite [cytosol]
   Genes: WP_034285717.1

10. Phosphate reversible transport via symport (periplasm)
   H+ [periplasm] + Phosphate [periplasm] <-> H+ [cytosol] + Phosphate [cytosol]
   Genes: WP_026459783.1

11. Salmochelin S4 Fe III transport via ABC system periplasm
   ATP [cytosol] + H2O [cytosol] + Salmochelin-S4-Fe-III [periplasm] -> ADP [cytosol] + H+ [cytosol] + Phosphate [cytosol] + Salmochelin-S4-Fe-III [cytosol]

12. Salmochelin S4 Fe III reduction Fe III unloading
   Reduced FMN + 2 Salmochelin-S4-Fe-III -> 2 Fe2+ + FMN + 2 H+ + 2 Salmochelin-S4  (cytosol)

13. Salmochelin S4 transport secretion periplasm
   H+ [periplasm] + Salmochelin-S4 [periplasm] -> H+ [cytosol] + Salmochelin-S4 [extracellular space]

Genes: WP_026460844.1, WP_051259401.1, WP_026461023.1, WP_034285717.1, WP_026459783.1

Subsystem: Inorganic Ion Transport and Metabolism